Organism: Escovopsis weberi. Proteins placed by automatic annotation (unreviewed entries).

Sub-pathway: (S)-malate from isocitrate
Step 2 of 2: malate synthase (EC 2.3.3.9). Genes: ESCO_005703 (A0A0M9VUH7)
  glyoxylate + acetyl-CoA + H2O = (S)-malate + CoA + H(+) [RHEA:18181]

Pathway: glyoxylate cycle (carbohydrate metabolism) in Escovopsis weberi.
